Organism: Thiosulfativibrio zosterae AkT22, genome GCF_011398155.1 (Gammaproteobacteria); 4 of 7 orthologous groups of one pathway present.

- Dcd, dCTP deaminase (COG0717; EC 3.5.4.13): THMIRH_RS05750 (WP_173291193.1, 208 aa)
- Dut, dUTP pyrophosphatase (dUTPase) (COG0756; EC 3.6.1.23): THMIRH_RS01515 (WP_173290079.1, 153 aa)
- ThyA, Thymidylate synthase (COG0207; EC 2.1.1.45): THMIRH_RS03395 (WP_173290757.1, 277 aa)
- Tmk, Thymidylate kinase (COG0125; EC 2.7.4.9): THMIRH_RS07920 (WP_173291577.1, 212 aa)
Not found in this genome: NrdD (COG1328), Dut2 (COG4508), ThyX (COG1351)

Pathway or system: Thymidylate biosynthesis.
